# DNA damage response > nucleotide excision repair (NER) > global genome nucleotide excision repair (GG-NER) > UV-damaged DNA-binding protein (UV-DDB) heterodimer > component DDB2

Organism: Beta vulgaris
Source: MapMan bin assignment (PLAZA 5.0)

Genes assigned to this bin (1):
- EL10Ac7g16162

Identifier: 14.6.1.3.2
Parent bin: DNA damage response > nucleotide excision repair (NER) > global genome nucleotide excision repair (GG-NER) > UV-damaged DNA-binding protein (UV-DDB) heterodimer
